One subsystem of Gut microbiome atlas model msp_0607, a genome-scale metabolic model of unclassified Prevotellaceae (metagenomic species pangenome msp_0607): 3 reactions.
The model file names no subsystems; reactions are grouped by the subsystem or pathway that their identifiers have in BiGG, VMH, KEGG or MetaCyc, so a group may be only a fragment of its pathway.

1. carbon-monoxide,water:ferredoxin oxidoreductase, EC 1.2.7.4
   H2O + CO + Oxidizedferredoxin <-> CO2 + 3 H+ + Reducedferredoxin  (cytosol)

2. ATP:D-fructose-6-phosphate 1-phosphotransferase, EC 2.7.1.11
   ATP + D-fructose-6-phosphate -> ADP + D-fructose-1,6-bisphosphate  (cytosol)

3. D-Fructose-1,6-bisphosphate 1-phosphohydrolase, EC 3.1.3.11
   H2O + D-fructose-1,6-bisphosphate -> Phosphate + H+ + D-fructose-6-phosphate  (cytosol)

Subsystem: Methane metabolism